Organism: Thiorhodococcus minor. Proteins placed by automatic annotation (unreviewed entries).

Sub-pathway: 2-hydroxy-3-oxobutyl phosphate from D-ribulose 5-phosphate
Step 1 of 1: 3,4-dihydroxy-2-butanone-4-phosphate synthase (EC 4.1.99.12). Genes: ribB (G3446_11330, A0A6M0K2B1)
  D-ribulose 5-phosphate = (2S)-2-hydroxy-3-oxobutyl phosphate + formate + H(+) [RHEA:18457]

Sub-pathway: 5-amino-6-(D-ribitylamino)uracil from GTP
Step 2 of 4: diaminohydroxyphosphoribosylaminopyrimidine deaminase (EC 3.5.4.26); 5-amino-6-(5-phosphoribosylamino)uracil reductase (EC 1.1.1.193). Genes: ribD (G3446_11320, A0A6M0K0M1)
  2,5-diamino-6-hydroxy-4-(5-phosphoribosylamino)-pyrimidine + H2O + H(+) = 5-amino-6-(5-phospho-D-ribosylamino)uracil + NH4(+) [RHEA:21868]
  5-amino-6-(5-phospho-D-ribitylamino)uracil + NADP(+) = 5-amino-6-(5-phospho-D-ribosylamino)uracil + NADPH + H(+) [RHEA:17845]

Sub-pathway: riboflavin from 2-hydroxy-3-oxobutyl phosphate and 5-amino-6-(D-ribitylamino)uracil
Step 1 of 2: 6,7-dimethyl-8-ribityllumazine synthase (EC 2.5.1.78). Genes: ribE (G3446_11335, A0A6M0JY80)
  (2S)-2-hydroxy-3-oxobutyl phosphate + 5-amino-6-(D-ribitylamino)uracil = 6,7-dimethyl-8-(1-D-ribityl)lumazine + phosphate + 2 H2O + H(+) [RHEA:26152]

Pathway: riboflavin biosynthesis (cofactor biosynthesis) in Thiorhodococcus minor.
